Protein lipoylation via endogenous pathway in Schistosoma bovis

Class: Protein modification. Proteins placed by automatic annotation (unreviewed entries).

Other members. Genes: DC041_0001977 (A0A430QL79)
